One subsystem of AGORA2 Propionibacterium avidum ATCC 25577, a genome-scale metabolic model of Propionibacterium avidum ATCC 25577, version 2.01: 28 reactions and 28 genes.
Reactions are grouped by the subsystem they have in other AGORA2 strains.

reaction | equation | compartment | EC | gene rule | PMID
Cobinamide adenyltransferase | ATP + Cobinamide + H+ <-> Adenosyl cobinamide + triphosphate(5-) | cytoplasm | 2.5.1.17 | HMPREF9153_RS07135 | -
Adenosyl cobinamide kinase | Adenosyl cobinamide + ATP -> Adenosyl cobinamide phosphate + ADP + H+ | cytoplasm | 2.7.1.156 | WP_004810002.1 or HMPREF9153_RS03795 or HMPREF9153_RS04930 or HMPREF9153_RS04940 | -
Adenosyl cobinamide phosphate guanyltransferase | Adenosyl cobinamide phosphate + GTP + H+ -> Adenosine-GDP-cobinamide + Diphosphate | cytoplasm | 2.7.1.156 | 997355.3.1467_35.peg | -
Adenosylcobalamin 5-phosphate synthase | Adenosine-GDP-cobinamide + N1-(alpha-D-ribosyl)-5,6-dimethylbenzimidazole -> Adenosylcobalamin + GMP + H+ | cytoplasm | 3.1.3.73 | 997355.3.1468_37.peg | -
Adenosyl cobinamide kinase (GTP) | Adenosyl cobinamide + GTP -> Adenosyl cobinamide phosphate + GDP + H+ | cytoplasm | 2.7.1.156 | WP_004810002.1 or HMPREF9153_RS04940 or HMPREF9153_RS04930 or HMPREF9153_RS03795 | -
precorrin-3B C17-methyltransferase | S-Adenosyl-L-methionine + cobalt-precorrin 3 -> S-Adenosyl-L-homocysteine + cobalt-precorrin 4 | cytoplasm | 2.1.1.131 | 997355.3.1452_9.peg | -
S adenosyl L methionine precorrin 1 C methyltransferase | S-Adenosyl-L-methionine + Precorrin 1 <-> S-Adenosyl-L-homocysteine + dihydrosirohydrochlorin | cytoplasm | - | HMPREF9153_RS07090 or HMPREF9153_RS07145 or HMPREF9153_RS06645 | -
S adenosyl L methionine uroporphyrinogen III C methyltransferase | S-Adenosyl-L-methionine + Uroporphyrinogen III <-> S-Adenosyl-L-homocysteine + H+ + Precorrin 1 | cytoplasm | - | HMPREF9153_RS06645 or HMPREF9153_RS07090 or HMPREF9153_RS07145 | -
precorrin-2 C20-methyltransferase | S-Adenosyl-L-methionine + dihydrosirohydrochlorin -> S-Adenosyl-L-homocysteine + H+ + Precorrin 3 A | cytoplasm | 2.1.1.130 | 997355.3.1450.peg | -
sirohydrochlorin dehydrogenase (NAD) | dihydrosirohydrochlorin + NAD+ -> H+ + NADH + sirohydrochlorin | cytoplasm | 1.3.1.76, 2.1.1.107 | 997355.3.1359_2.peg or 997355.3.1453_1_2.peg or 997355.3.1453_1_2.peg or 997355.3.1465_2.peg | -
sirohydrochlorin ferrochelatase | Fe2+ + sirohydrochlorin -> 3 H+ + Siroheme | cytoplasm | 2.1.1.107, 1.3.1.76, 4.99.1.4 | - | -
precorrin-6A reductase | cobalt-precorrin 6 + H+ + NADPH -> cobalt-dihydro-precorrin 6 + NADP+ | cytoplasm | 1.3.1.54 | 997355.3.1466_15.peg | -
precorrin-6Y C5,15-methyltransferase (decarboxylating) | 2 S-Adenosyl-L-methionine + cobalt-dihydro-precorrin 6 -> 2 S-Adenosyl-L-homocysteine + CO2 + cobalt-precorrin 8 + H+ | cytoplasm | 2.1.1.132 | 997355.3.1461_21.peg | -
precorrin-8X methylmutase | cobalt-precorrin 8 <-> Cobyrinate | cytoplasm | 5.4.1.2 | 997355.3.1455_24.peg | -
Cob(II)yrinate a,c-diamide synthase (glutamine-hydrolysing) | 2 ATP + Cobyrinate + 2 L-glutamine + H2O -> 2 ADP + Cob(II)yrinate a,c diamide + 2 L-glutamate + H+ + Diphosphate | cytoplasm | 6.3.1.- | 997355.3.1464_27.peg | -
cob(II)yrinic acid a,c-diamide reductase | 2 Cob(II)yrinate a,c diamide + NADH -> 2 Cob(I)yrinate a,c diamide + H+ + NAD+ | cytoplasm | 1.16.8.1 | HMPREF9153_RS09720 | -
cob(I)yrinic acid a,c-diamide adenosyltransferase | ATP + Cob(I)yrinate a,c diamide + H+ -> Adenosyl cobyrinate diamide + triphosphate(5-) | cytoplasm | 2.5.1.17 | 997355.3.1463_29.peg or 997355.3.1685_31.peg | -
adenosylcobyric acid synthase (glutamine-hydrolysing) | Adenosyl cobyrinate diamide + 4 ATP + 4 L-glutamine + 4 H2O -> adenosyl-cobyric acid + 4 ADP + 4 L-glutamate + 4 H+ + 4 phosphate | cytoplasm | 6.3.5.10 | 997355.3.1449.peg | -
adenosylcobinamide-phosphate synthase | adenosyl-cobyric acid + D-1-Aminopropan-2-ol O-phosphate + ATP -> Adenosyl cobinamide phosphate + ADP + H+ + phosphate | cytoplasm | 6.3.1.10 | 997355.3.1448_33.peg | -
Oxygen Independent coproporphyrinogen-III oxidase | 2 S-Adenosyl-L-methionine + Coproporphyrinogen III -> 2 CO2 + 2 5-Deoxyadenosine + 2 L-methionine + Protoporphyrinogen IX | cytoplasm | 1.3.99.22 | - | -
precorrin-3B C17-methyltransferase | S-Adenosyl-L-methionine + Precorrin 3B -> S-Adenosyl-L-homocysteine + 3 H+ + Precorrin 4 | cytoplasm | 2.1.1.131 | 997355.3.1452_9.peg | -
precorrin-4 C11-methyltransferase | S-Adenosyl-L-methionine + Precorrin 4 -> S-Adenosyl-L-homocysteine + H+ + Precorrin 5 | cytoplasm | 2.1.1.133 | 997355.3.1451.peg | -
Precorrin 5 <=> Precorrin 6X | S-Adenosyl-L-methionine + H2O + Precorrin 5 -> Acetate + S-Adenosyl-L-homocysteine + H+ + Precorrin 6A | cytoplasm | 2.1.1.152 | 997355.3.535.peg | -
precorrin-6A reductase | H+ + NADPH + Precorrin 6A -> NADP+ + Precorrin 6B | cytoplasm | 1.3.1.54 | 997355.3.1466_15.peg | -
precorrin-8X methylmutase | H+ + Precorrin 8 -> Hydrogenobyrinate | cytoplasm | 5.4.1.2 | 997355.3.1455_24.peg | -
Hydrogenobyrinate  <=> Hydrogenobyrinate a,c diamide | 2 ATP + 2 L-glutamine + H2O + Hydrogenobyrinate -> 2 ADP + 2 L-glutamate + H+ + Hydrogenobyrinate a,c diamide + Diphosphate | cytoplasm | 6.3.5.9, 6.3.5.11 | 997355.3.1464_27.peg | -
cobaltochelatase | ATP + Co2+ + H2O + Hydrogenobyrinate a,c diamide -> ADP + Cob(II)yrinate a,c diamide + 3 H+ + phosphate | cytoplasm | 6.6.1.2 | 997355.3.1116_48.peg or 997355.3.1117_48_47.peg or 997355.3.1117_48_47.peg | -
alpha-ribazole 5-phosphate phosphatase | N1-(5-Phospho-alpha-D-ribosyl)-5,6-dimethylbenzimidazole + H2O -> phosphate + N1-(alpha-D-ribosyl)-5,6-dimethylbenzimidazole | cytoplasm | 3.1.3.- | - | -

Subsystem: Vitamin B12 metabolism